# Amino sugar and nucleotide sugar metabolism - Betaproteobacteria bacterium GR16-43
KEGG pathway beba00520
Organism: Betaproteobacteria bacterium GR16-43 (Prokaryotes > Bacteria > Betaproteobacteria > unclassified Betaproteobacteria)
Genes are placed on KEGG's reference pathway by orthology. The organism may not use every step.
Class: Metabolism > Glycan biosynthesis and metabolism

UDP-MurNAc biosynthesis, Fru-6P => UDP-MurNAc (module M00995, complete in this genome):
1) D-Fructose 6-phosphate => D-Glucosamine 6-phosphate. L-Glutamine + D-Fructose 6-phosphate <=> L-Glutamate + D-Glucosamine 6-phosphate (R00768, EC 2.6.1.16). Catalysed by glutamine---fructose-6-phosphate transaminase (isomerizing): BWI17_05430, BWI17_12245.
2) D-Glucosamine 6-phosphate <=> alpha-D-Glucosamine 1-phosphate. alpha-D-Glucosamine 1-phosphate <=> D-Glucosamine 6-phosphate (R02060, EC 5.4.2.10). Catalysed by phosphoglucosamine mutase: BWI17_09940.
3) alpha-D-Glucosamine 1-phosphate => N-Acetyl-alpha-D-glucosamine 1-phosphate. Acetyl-CoA + alpha-D-Glucosamine 1-phosphate <=> CoA + N-Acetyl-alpha-D-glucosamine 1-phosphate (R05332, EC 2.3.1.157). Catalysed by bifunctional UDP-N-acetylglucosamine pyrophosphorylase / glucosamine-1-phosphate N-acetyltransferase: BWI17_05400.
4) N-Acetyl-alpha-D-glucosamine 1-phosphate => UDP-N-acetyl-alpha-D-glucosamine. UTP + N-Acetyl-alpha-D-glucosamine 1-phosphate <=> Diphosphate + UDP-N-acetyl-alpha-D-glucosamine (R00416, EC 2.7.7.23). Catalysed by bifunctional UDP-N-acetylglucosamine pyrophosphorylase / glucosamine-1-phosphate N-acetyltransferase: BWI17_05400.
5) UDP-N-acetyl-alpha-D-glucosamine => UDP-N-acetyl-3-(1-carboxyvinyl)-D-glucosamine. Phosphoenolpyruvate + UDP-N-acetyl-alpha-D-glucosamine <=> UDP-N-acetyl-3-(1-carboxyvinyl)-D-glucosamine + Orthophosphate (R00660, EC 2.5.1.7). Catalysed by UDP-N-acetylglucosamine 1-carboxyvinyltransferase: BWI17_08610.
6) UDP-N-acetyl-3-(1-carboxyvinyl)-D-glucosamine => UDP-N-acetylmuramate. UDP-N-acetylmuramate + NAD+ <=> UDP-N-acetyl-3-(1-carboxyvinyl)-D-glucosamine + NADH + H+ (R03191, EC 1.3.1.98). Catalysed by UDP-N-acetylmuramate dehydrogenase: BWI17_01430. Alternatively: UDP-N-acetylmuramate + NADP+ <=> UDP-N-acetyl-3-(1-carboxyvinyl)-D-glucosamine + NADPH + H+ (R03192, EC 1.3.1.98). Catalysed by UDP-N-acetylmuramate dehydrogenase: BWI17_01430.

UDP-MurNAc biosynthesis, anhMurNAc => UDP-MurNAc (module M00996, complete in this genome):
1) 1,6-Anhydro-N-acetyl-beta-muramate => N-Acetylmuramic acid 6-phosphate. ATP + 1,6-Anhydro-N-acetyl-beta-muramate + H2O <=> ADP + N-Acetylmuramic acid 6-phosphate (R12755, EC 2.7.1.170). Catalysed by anhydro-N-acetylmuramic acid kinase: BWI17_03010.
2) N-Acetylmuramic acid 6-phosphate => N-Acetylmuramate. N-Acetylmuramic acid 6-phosphate + H2O <=> N-Acetylmuramate + Orthophosphate (R11785, EC 3.1.3.105). Catalysed by N-acetyl-D-muramate 6-phosphate phosphatase: BWI17_13615.
3) N-Acetylmuramate => N-Acetylmuramic acid alpha-1-phosphate. N-Acetylmuramate + ATP <=> N-Acetylmuramic acid alpha-1-phosphate + ADP (R11024, EC 2.7.1.221). Catalysed by N-acetylmuramate 1-kinase: BWI17_03135.
4) N-Acetylmuramic acid alpha-1-phosphate => UDP-N-acetylmuramate. N-Acetylmuramic acid alpha-1-phosphate + UTP <=> UDP-N-acetylmuramate + Diphosphate (R11025, EC 2.7.7.99). Catalysed by N-acetyl-alpha-D-muramate 1-phosphate uridylyltransferase: BWI17_03130.

GDP-Man biosynthesis, Fru-6P => GDP-Man (module M01000, complete in this genome):
1) D-Fructose 6-phosphate <=> D-Mannose 6-phosphate. D-Mannose 6-phosphate <=> D-Fructose 6-phosphate (R00772, EC 5.3.1.8). Catalysed by mannose-1-phosphate guanylyltransferase / mannose-6-phosphate isomerase: BWI17_12800.
2) D-Mannose 6-phosphate <=> D-Mannose 1-phosphate (R01818, EC 5.4.2.8). Catalysed by phosphomannomutase / phosphoglucomutase: BWI17_12395.
3) D-Mannose 1-phosphate <=> GDP-mannose. GTP + D-Mannose 1-phosphate <=> Diphosphate + GDP-mannose (R00885, EC 2.7.7.13). Catalysed by mannose-1-phosphate guanylyltransferase / mannose-6-phosphate isomerase: BWI17_12800.

UDP-GlcA/GalA biosynthesis, UDP-Glc => UDP-GlcA => UDP-GalA (module M00999, complete in this genome):
1) UDP-glucose => UDP-glucuronate. UDP-glucose + H2O + 2 NAD+ <=> UDP-glucuronate + 2 NADH + 2 H+ (R00286, EC 1.1.1.22). Catalysed by UDPglucose 6-dehydrogenase: BWI17_13700.
2) UDP-glucuronate <=> UDP-D-galacturonate (R01385, EC 5.1.3.6). Catalysed by UDP-glucuronate 4-epimerase: BWI17_12805.

UDP-Glc biosynthesis, Glc => UDP-Glc (module M00549, partly present):
1) alpha-D-Glucose => alpha-D-Glucose 6-phosphate. Reaction R01786 or R02189. No gene is listed for this step.
2) alpha-D-Glucose 6-phosphate <=> D-Glucose 1-phosphate. D-Glucose 1-phosphate <=> alpha-D-Glucose 6-phosphate (R00959, EC 5.4.2.2). Catalysed by phosphomannomutase / phosphoglucomutase: BWI17_12395.
3) D-Glucose 1-phosphate <=> UDP-glucose. UTP + D-Glucose 1-phosphate <=> Diphosphate + UDP-glucose (R00289, EC 2.7.7.9). Catalysed by UTP--glucose-1-phosphate uridylyltransferase: BWI17_22145.

Further reactions:
  N-Acetyl-D-glucosamine 6-phosphate => D-Glucosamine 6-phosphate. N-Acetyl-D-glucosamine 6-phosphate + H2O <=> D-Glucosamine 6-phosphate + Acetate (R02059, EC 3.5.1.25). Catalysed by N-acetylglucosamine-6-phosphate deacetylase: BWI17_12250.
  N-Acetyl-D-glucosamine => N-Acetyl-D-glucosamine 6-phosphate. Protein N(pi)-phospho-L-histidine + N-Acetyl-D-glucosamine <=> Protein histidine + N-Acetyl-D-glucosamine 6-phosphate (R05199, EC 2.7.1.193). Catalysed by N-acetylglucosamine PTS system EIICBA or EIICB component: BWI17_12220.
  N-Acetyl-D-glucosamine => N-Acetyl-alpha-D-glucosamine 1-phosphate. N-Acetyl-D-glucosamine + ATP <=> N-Acetyl-alpha-D-glucosamine 1-phosphate + ADP (R08968, EC 2.7.1.162, 2.7.1.-). Catalysed by N-acetylmuramate 1-kinase: BWI17_03135.
  Chitobiose => N-Acetyl-D-glucosamine. Chitobiose + H2O <=> 2 N-Acetyl-D-glucosamine (R00022, EC 3.2.1.52). Catalysed by beta-N-acetylhexosaminidase: BWI17_15380; hexosaminidase: BWI17_12230.
  alpha-D-Glucose 6-phosphate <=> beta-D-Fructose 6-phosphate (R02740, EC 5.3.1.9). Catalysed by glucose-6-phosphate isomerase: BWI17_10085.
  alpha-D-Glucose 6-phosphate <=> D-Fructose 6-phosphate (R13199, EC 5.3.1.9). Catalysed by glucose-6-phosphate isomerase: BWI17_10085.
  D-Glucose 1-phosphate => dTDP-glucose. dTTP + D-Glucose 1-phosphate <=> Diphosphate + dTDP-glucose (R02328, EC 2.7.7.24). Catalysed by glucose-1-phosphate thymidylyltransferase: BWI17_04985.
  1,4-beta-D-Xylan => D-Xylose. D-Xylose + 1,4-beta-D-Xylan <=> 1,4-beta-D-Xylan + H2O (R01433, EC 3.2.1.37). Catalysed by xylan 1,4-beta-xylosidase: BWI17_02645, BWI17_02655, BWI17_11015.
  D-Mannose => D-Mannose 6-phosphate. Protein N(pi)-phospho-L-histidine + D-Mannose <=> Protein histidine + D-Mannose 6-phosphate (R02630, EC 2.7.1.191). Catalysed by mannose PTS system EIIA component: BWI17_06365.
  D-Fructose => D-Fructose 6-phosphate. ATP + D-Fructose <=> ADP + D-Fructose 6-phosphate (R00760, EC 2.7.1.4). Catalysed by fructokinase: BWI17_12040.

Modules complete in this genome:
  UDP-GlcNAc biosynthesis, prokaryotes, Fru-6P => UDP-GlcNAc (M00909)
  UDP-MurNAc biosynthesis, Fru-6P => UDP-MurNAc (M00995)
  UDP-GlcA/GalA biosynthesis, UDP-Glc => UDP-GlcA => UDP-GalA (M00999)
  UDP-MurNAc biosynthesis, anhMurNAc => UDP-MurNAc (M00996)
  GDP-Man biosynthesis, Fru-6P => GDP-Man (M01000)
